Benzoate degradation - Rhizobium indicum
KEGG pathway rii00362
Organism: Rhizobium indicum (Prokaryotes > Bacteria > Alphaproteobacteria > Rhizobium)
Projected from a reference pathway through KEGG orthologs, so not all of it need apply to this organism.
Class: Metabolism > Xenobiotics biodegradation and metabolism

[Reactions]
* 2-Oxo-2,3-dihydrofuran-5-acetate => 3-Oxoadipate. 2-Oxo-2,3-dihydrofuran-5-acetate + H2O <=> 3-Oxoadipate (R02991, EC 3.1.1.24). Catalysed by 3-oxoadipate enol-lactonase: FFM53_026865, pcaD (FFM53_031350).
* Cyclohexane-1-carboxylate => trans-4-Hydroxycyclohexanecarboxylate. Cyclohexane-1-carboxylate + 2 Reduced ferredoxin + Oxygen + 2 H+ <=> trans-4-Hydroxycyclohexanecarboxylate + 2 Oxidized ferredoxin + H2O (R13327, EC 1.14.15.40). Catalysed by 3-phenylpropionate/trans-cinnamate dioxygenase ferredoxin reductase component: FFM53_002620, FFM53_005530, FFM53_030915, FFM53_032430; ferredoxin, 2Fe-2S: FFM53_000270.
* Catechol => 2-Hydroxymuconate semialdehyde. Catechol + Oxygen <=> 2-Hydroxymuconate semialdehyde (R00816, EC 1.13.11.2). Catalysed by catechol 2,3-dioxygenase: FFM53_006245.
* 2-Hydroxymuconate <=> gamma-Oxalocrotonate (R03966, EC 5.3.2.6). Catalysed by 4-oxalocrotonate tautomerase: FFM53_030725.
* Benzene-1,2,4-triol => 3-Hydroxy-cis,cis-muconate. Benzene-1,2,4-triol + Oxygen <=> 3-Hydroxy-cis,cis-muconate (R04061, EC 1.13.11.37). Catalysed by hydroxyquinol 1,2-dioxygenase: FFM53_025685.
* 2-Maleylacetate => 3-Oxoadipate. 3-Oxoadipate + NAD+ <=> 2-Maleylacetate + NADH + H+ (R02988, EC 1.3.1.32). Catalysed by maleylacetate reductase: FFM53_025680.
* 3-Oxoadipyl-CoA => Succinyl-CoA + Acetyl-CoA. Succinyl-CoA + Acetyl-CoA <=> CoA + 3-Oxoadipyl-CoA (R00829, EC 2.3.1.174). Catalysed by 3-oxoadipyl-CoA thiolase: pcaF (FFM53_031710).
* 2-Maleylacetate => 3-Oxoadipate. 3-Oxoadipate + NADP+ <=> 2-Maleylacetate + NADPH + H+ (R02989, EC 1.3.1.32). Catalysed by maleylacetate reductase: FFM53_025680.
* 3,4-Dihydroxybenzoate => 3-Carboxy-cis,cis-muconate. 3,4-Dihydroxybenzoate + Oxygen <=> 3-Carboxy-cis,cis-muconate (R01631, EC 1.13.11.3). Catalysed by protocatechuate 3,4-dioxygenase, alpha subunit: pcaG (FFM53_031335); protocatechuate 3,4-dioxygenase, beta subunit: pcaH (FFM53_031340).
* 3-Carboxy-cis,cis-muconate => 2-Carboxy-2,5-dihydro-5-oxofuran-2-acetate. 2-Carboxy-2,5-dihydro-5-oxofuran-2-acetate <=> 3-Carboxy-cis,cis-muconate (R03307, EC 5.5.1.2). Catalysed by 3-carboxy-cis,cis-muconate cycloisomerase: FFM53_031330.
* 2-Carboxy-2,5-dihydro-5-oxofuran-2-acetate <=> 2-Oxo-2,3-dihydrofuran-5-acetate. 2-Carboxy-2,5-dihydro-5-oxofuran-2-acetate <=> 2-Oxo-2,3-dihydrofuran-5-acetate + CO2 (R03470, EC 4.1.1.44). Catalysed by 4-carboxymuconolactone decarboxylase: pcaC (FFM53_031345).
* Parapyruvate => Pyruvate. Parapyruvate <=> 2 Pyruvate (R00008, EC 4.1.3.17). Catalysed by 4-hydroxy-4-methyl-2-oxoglutarate aldolase: FFM53_023760, FFM53_036090.
* 4-Hydroxybenzoate <=> 3,4-Dihydroxybenzoate. 4-Hydroxybenzoate + Oxygen + NADPH + H+ <=> 3,4-Dihydroxybenzoate + NADP+ + H2O (R01298, EC 1.14.13.2). Catalysed by p-hydroxybenzoate 3-monooxygenase: pobA (FFM53_017470).
* 3-Hydroxypimeloyl-CoA => 3-Oxopimeloyl-CoA. 3-Hydroxypimeloyl-CoA + NAD+ <=> 3-Oxopimeloyl-CoA + NADH + H+ (R05305, EC 1.1.1.35). Catalysed by 3-hydroxyacyl-CoA dehydrogenase / enoyl-CoA hydratase / 3-hydroxybutyryl-CoA epimerase: FFM53_010235.
* Glutaryl-CoA => Crotonoyl-CoA. Glutaryl-CoA + Electron-transferring flavoprotein <=> Crotonoyl-CoA + Reduced electron-transferring flavoprotein + CO2 (R02488, EC 1.3.8.6). Catalysed by glutaryl-CoA dehydrogenase: FFM53_029850, FFM53_034540.
* Crotonoyl-CoA => (S)-3-Hydroxybutanoyl-CoA. (S)-3-Hydroxybutanoyl-CoA <=> Crotonoyl-CoA + H2O (R03026, EC 4.2.1.17). Catalysed by enoyl-CoA hydratase: FFM53_011400; 3-hydroxyacyl-CoA dehydrogenase / enoyl-CoA hydratase / 3-hydroxybutyryl-CoA epimerase: FFM53_010235.
* (S)-3-Hydroxybutanoyl-CoA => Acetoacetyl-CoA. (S)-3-Hydroxybutanoyl-CoA + NADP+ <=> Acetoacetyl-CoA + NADPH + H+ (R01976, EC 1.1.1.157). Catalysed by 3-hydroxybutyryl-CoA dehydrogenase: FFM53_015445, FFM53_034535.
* Acetoacetyl-CoA => Acetyl-CoA. 2 Acetyl-CoA <=> CoA + Acetoacetyl-CoA (R00238, EC 2.3.1.9). Catalysed by acetyl-CoA C-acetyltransferase: FFM53_010245, FFM53_013885, FFM53_024735, FFM53_035440.
* 2-Pyrone-4,6-dicarboxylate => (1E)-4-Oxobut-1-ene-1,2,4-tricarboxylate. 2-Pyrone-4,6-dicarboxylate + H2O <=> (1E)-4-Oxobut-1-ene-1,2,4-tricarboxylate (R04277, EC 3.1.1.57). Catalysed by 2-pyrone-4,6-dicarboxylate lactonase: FFM53_025315.
* (1E)-4-Oxobut-1-ene-1,2,4-tricarboxylate => 4-Carboxy-4-hydroxy-2-oxoadipate. 4-Carboxy-4-hydroxy-2-oxoadipate <=> (1E)-4-Oxobut-1-ene-1,2,4-tricarboxylate + H2O (R04478, EC 4.2.1.83). Catalysed by 4-oxalmesaconate hydratase: FFM53_025320.
* 4-Carboxy-4-hydroxy-2-oxoadipate <=> Oxaloacetate + Pyruvate (R00350, EC 4.1.3.17). Catalysed by 4-hydroxy-4-methyl-2-oxoglutarate aldolase: FFM53_023760, FFM53_036090.
* (1E)-4-Oxobut-1-ene-1,2,4-tricarboxylate <=> (1E,3E)-4-Hydroxybuta-1,3-diene-1,2,4-tricarboxylate (R07839, EC 5.3.2.8). Catalysed by 4-oxalomesaconate tautomerase: FFM53_023765.
* 3-Sulfocatechol => 2-Hydroxymuconate. 3-Sulfocatechol + Oxygen + H2O <=> 2-Hydroxymuconate + Sulfite (R07795, EC 1.13.11.2). Catalysed by catechol 2,3-dioxygenase: FFM53_006245.
* 2,6-Dihydroxybenzoate => Resorcinol. 2,6-Dihydroxybenzoate <=> Resorcinol + CO2 (R11353, EC 4.1.1.103). Catalysed by gamma-resorcylate decarboxylase: tsdA (FFM53_025675).
* Resorcinol => Benzene-1,2,4-triol. Resorcinol + FADH2 + Oxygen <=> Benzene-1,2,4-triol + FAD + H2O (R11348, EC 1.14.14.27). Catalysed by resorcinol 4-hydroxylase (FADH2): FFM53_025670; resorcinol 4-hydroxylase (FADH2) reductase component: FFM53_025665.

[Other genes on the map]
* FFM53_031700: 3-oxoacid CoA-transferase subunit
* FFM53_031705: CoA transferase subunit
